# RNA processing > pre-RNA splicing > U2-type-intron-specific major spliceosome > U5 small nuclear ribonucleoprotein particle (snRNP) > protein factor (U5-15kDa/YLS8)

Organism: Arabidopsis thaliana
Source: MapMan bin assignment (MapMan store resource 532)

Genes assigned to this bin (1):
- YLS8 (mRNA splicing factor, thioredoxin-like U5 snRNP)

Identifier: 16.1.1.4.1
Parent bin: RNA processing > pre-RNA splicing > U2-type-intron-specific major spliceosome > U5 small nuclear ribonucleoprotein particle (snRNP)
